Pathway: Peptidoglycan biosynthesis - Phocaeicola salanitronis
KEGG pathway bsa00550
Organism: Phocaeicola salanitronis (Prokaryotes > Bacteria > Bacteroidota > Phocaeicola)
The steps and any description are KEGG's general ones. This genome's genes are matched to them by orthology.
Class: Metabolism > Glycan biosynthesis and metabolism

Peptidoglycan is a macromolecule made of long aminosugar strands cross-linked by short peptides. It forms the cell wall in bacteria surrounding the cytoplasmic membrane. The glycan strands are typically comprised of repeating N-acetylglucosamine (GlcNAc) and N-acetylmuramic acid (MurNAc) disaccharides. Each MurNAc is linked to a peptide of three to five amino acid residues. Disaccharide subunits are first assembled on the cytoplasmic side of the bacterial membrane on a polyisoprenoid anchor (lipid I and II). Polymerization of disaccharide subunits by transglycosylases and cross-linking of glycan strands by transpeptidases occur on the other side of the membrane. Bacterial cell wall biosynthesis inhibitors form a major class of antibiotics.

Reactions:
  UDP-N-acetyl-alpha-D-glucosamine => UDP-N-acetyl-3-(1-carboxyvinyl)-D-glucosamine. Phosphoenolpyruvate + UDP-N-acetyl-alpha-D-glucosamine <=> UDP-N-acetyl-3-(1-carboxyvinyl)-D-glucosamine + Orthophosphate (R00660, EC 2.5.1.7). Catalysed by UDP-N-acetylglucosamine 1-carboxyvinyltransferase: Bacsa_1461.
  UDP-N-acetyl-3-(1-carboxyvinyl)-D-glucosamine => UDP-N-acetylmuramate. UDP-N-acetylmuramate + NAD+ <=> UDP-N-acetyl-3-(1-carboxyvinyl)-D-glucosamine + NADH + H+ (R03191, EC 1.3.1.98). Catalysed by UDP-N-acetylmuramate dehydrogenase: Bacsa_0989, Bacsa_2752.
  UDP-N-acetylmuramate => UDP-N-acetylmuramoyl-L-alanine. ATP + UDP-N-acetylmuramate + L-Alanine <=> ADP + Orthophosphate + UDP-N-acetylmuramoyl-L-alanine (R03193, EC 6.3.2.8). Catalysed by UDP-N-acetylmuramate--alanine ligase: Bacsa_2030.
  UDP-N-acetylmuramoyl-L-alanine => UDP-N-acetylmuramoyl-L-alanyl-D-glutamate. ATP + UDP-N-acetylmuramoyl-L-alanine + D-Glutamate <=> ADP + Orthophosphate + UDP-N-acetylmuramoyl-L-alanyl-D-glutamate (R02783, EC 6.3.2.9). Catalysed by UDP-N-acetylmuramoylalanine--D-glutamate ligase: Bacsa_2033.
  UDP-N-acetylmuramoyl-L-alanyl-gamma-D-glutamyl-L-lysine + D-Alanyl-D-alanine => UDPMurNAc(oyl-L-Ala-D-gamma-Glu-L-Lys-D-Ala-D-Ala). ATP + UDP-N-acetylmuramoyl-L-alanyl-gamma-D-glutamyl-L-lysine + D-Alanyl-D-alanine <=> ADP + Orthophosphate + UDPMurNAc(oyl-L-Ala-D-gamma-Glu-L-Lys-D-Ala-D-Ala) (R04573, EC 6.3.2.10). Catalysed by Alr-MurF fusion protein: Bacsa_1763; UDP-N-acetylmuramoyl-tripeptide--D-alanyl-D-alanine ligase: Bacsa_1619.
  UDPMurNAc(oyl-L-Ala-D-gamma-Glu-L-Lys-D-Ala-D-Ala) + di-trans,poly-cis-Undecaprenyl phosphate => MurAc(oyl-L-Ala-D-gamma-Glu-L-Lys-D-Ala-D-Ala)-diphospho-undecaprenol. UDPMurNAc(oyl-L-Ala-D-gamma-Glu-L-Lys-D-Ala-D-Ala) + di-trans,poly-cis-Undecaprenyl phosphate <=> UMP + MurAc(oyl-L-Ala-D-gamma-Glu-L-Lys-D-Ala-D-Ala)-diphospho-undecaprenol (R05629, EC 2.7.8.13). Catalysed by phospho-N-acetylmuramoyl-pentapeptide-transferase: Bacsa_2034.
  MurAc(oyl-L-Ala-D-gamma-Glu-L-Lys-D-Ala-D-Ala)-diphospho-undecaprenol => Undecaprenyl-diphospho-N-acetylmuramoyl-(N-acetylglucosamine)-L-alanyl-gamma-D-glutamyl-L-lysyl-D-alanyl-D-alanine. MurAc(oyl-L-Ala-D-gamma-Glu-L-Lys-D-Ala-D-Ala)-diphospho-undecaprenol + UDP-N-acetyl-alpha-D-glucosamine <=> Undecaprenyl-diphospho-N-acetylmuramoyl-(N-acetylglucosamine)-L-alanyl-gamma-D-glutamyl-L-lysyl-D-alanyl-D-alanine + UDP (R05662, EC 2.4.1.227). Catalysed by UDP-N-acetylglucosamine--N-acetylmuramyl-(pentapeptide) pyrophosphoryl-undecaprenol N-acetylglucosamine transferase: Bacsa_2031.
  UDP-N-acetylmuramoyl-L-alanyl-D-glutamate => UDP-N-acetylmuramoyl-L-alanyl-gamma-D-glutamyl-meso-2,6-diaminopimelate. ATP + UDP-N-acetylmuramoyl-L-alanyl-D-glutamate + meso-2,6-Diaminoheptanedioate <=> ADP + Orthophosphate + UDP-N-acetylmuramoyl-L-alanyl-gamma-D-glutamyl-meso-2,6-diaminopimelate (R02788, EC 6.3.2.13). Catalysed by UDP-N-acetylmuramoyl-L-alanyl-D-glutamate--2,6-diaminopimelate ligase: Bacsa_2035.
  UDP-N-acetylmuramoyl-L-alanyl-gamma-D-glutamyl-meso-2,6-diaminopimelate + D-Alanyl-D-alanine => UDP-N-acetylmuramoyl-L-alanyl-D-glutamyl-6-carboxy-L-lysyl-D-alanyl-D-alanine. ATP + UDP-N-acetylmuramoyl-L-alanyl-gamma-D-glutamyl-meso-2,6-diaminopimelate + D-Alanyl-D-alanine <=> ADP + Orthophosphate + UDP-N-acetylmuramoyl-L-alanyl-D-glutamyl-6-carboxy-L-lysyl-D-alanyl-D-alanine (R04617, EC 6.3.2.10). Catalysed by Alr-MurF fusion protein: Bacsa_1763; UDP-N-acetylmuramoyl-tripeptide--D-alanyl-D-alanine ligase: Bacsa_1619.
  UDP-N-acetylmuramoyl-L-alanyl-D-glutamyl-6-carboxy-L-lysyl-D-alanyl-D-alanine + di-trans,poly-cis-Undecaprenyl phosphate => Undecaprenyl-diphospho-N-acetylmuramoyl-L-alanyl-D-glutamyl-meso-2,6-diaminopimeloyl-D-alanyl-D-alanine. UDP-N-acetylmuramoyl-L-alanyl-D-glutamyl-6-carboxy-L-lysyl-D-alanyl-D-alanine + di-trans,poly-cis-Undecaprenyl phosphate <=> UMP + Undecaprenyl-diphospho-N-acetylmuramoyl-L-alanyl-D-glutamyl-meso-2,6-diaminopimeloyl-D-alanyl-D-alanine (R05630, EC 2.7.8.13). Catalysed by phospho-N-acetylmuramoyl-pentapeptide-transferase: Bacsa_2034.
  Undecaprenyl-diphospho-N-acetylmuramoyl-L-alanyl-D-glutamyl-meso-2,6-diaminopimeloyl-D-alanyl-D-alanine => Undecaprenyl-diphospho-N-acetylmuramoyl-(N-acetylglucosamine)-L-alanyl-D-glutamyl-meso-2,6-diaminopimeloyl-D-alanyl-D-alanine. Undecaprenyl-diphospho-N-acetylmuramoyl-L-alanyl-D-glutamyl-meso-2,6-diaminopimeloyl-D-alanyl-D-alanine + UDP-N-acetyl-alpha-D-glucosamine <=> Undecaprenyl-diphospho-N-acetylmuramoyl-(N-acetylglucosamine)-L-alanyl-D-glutamyl-meso-2,6-diaminopimeloyl-D-alanyl-D-alanine + UDP (R05032, EC 2.4.1.227). Catalysed by UDP-N-acetylglucosamine--N-acetylmuramyl-(pentapeptide) pyrophosphoryl-undecaprenol N-acetylglucosamine transferase: Bacsa_2031.
  UDP-N-acetyl-3-(1-carboxyvinyl)-D-glucosamine => UDP-N-acetylmuramate. UDP-N-acetylmuramate + NADP+ <=> UDP-N-acetyl-3-(1-carboxyvinyl)-D-glucosamine + NADPH + H+ (R03192, EC 1.3.1.98). Catalysed by UDP-N-acetylmuramate dehydrogenase: Bacsa_0989, Bacsa_2752.
  D-Alanine <=> D-Alanyl-D-alanine. ATP + 2 D-Alanine <=> ADP + Orthophosphate + D-Alanyl-D-alanine (R01150, EC 6.3.2.4). Catalysed by D-alanine-D-alanine ligase: Bacsa_1450.
  trans,trans-Farnesyl diphosphate => di-trans,poly-cis-Undecaprenyl diphosphate. trans,trans-Farnesyl diphosphate + 8 Isopentenyl diphosphate <=> di-trans,poly-cis-Undecaprenyl diphosphate + 8 Diphosphate (R06447, EC 2.5.1.31). Catalysed by undecaprenyl diphosphate synthase: Bacsa_2086.
  di-trans,poly-cis-Undecaprenyl diphosphate => di-trans,poly-cis-Undecaprenyl phosphate. di-trans,poly-cis-Undecaprenyl diphosphate + H2O <=> di-trans,poly-cis-Undecaprenyl phosphate + Orthophosphate (R05627, EC 3.6.1.27). Catalysed by undecaprenyl-diphosphatase: Bacsa_2304; undecaprenyl-diphosphatase: Bacsa_0592.

Other genes on the map:
  Bacsa_0664: Peptidoglycan glycosyltransferase [K05366; EC 2.4.99.28, 3.4.16.4]
  Bacsa_2032: cell cycle protein [K03588; EC 2.4.99.28]
  Bacsa_1388: cell cycle protein [K05837; EC 2.4.99.28]
  Bacsa_1389: Peptidoglycan glycosyltransferase [K05515; EC 3.4.16.4]
  Bacsa_2036: Peptidoglycan glycosyltransferase [K03587; EC 3.4.16.4]
  Bacsa_2428: D-alanyl-D-alanine carboxypeptidase/D-alanyl-D-alanine-endopeptidase [K07259; EC 3.4.16.4, 3.4.21.-]
